Organism: Oryza barthii
Source: ObarthiiCyc enzyme list, placed on PMN pathways by enzyme name (computationally predicted pathway/genome database)

Reactions in order:
1. α-linolenate + NADPH + dioxygen + H+ => (9Z,12Z)-15,16-epoxyoctadeca-9,12-dienoate + NADP+ + H2O (EC 1.14.13)
   enzyme: linolenate epoxidase, encoded by OBART01G14730, OBART10G01970, OBART04G11620, OBART10G15600, OBART10G15640, OBART02G00700, OBART10G15670
2. (9Z,12Z)-15,16-epoxyoctadeca-9,12-dienoate + H2O => (9Z,12Z)-15,16-dihydroxyoctadeca-9,12-dienoate (EC 3.3.2.10)
   no enzyme is linked to this step in the database
3. α-linolenate + dioxygen + NADPH + H+ => (12Z,15Z)-9,10-epoxyoctadeca-12,15-dienoate + NADP+ + H2O (EC 1.14.13)
   enzyme: linolenate epoxidase, encoded by OBART01G14730, OBART10G01970, OBART04G11620, OBART10G15600, OBART10G15640, OBART02G00700, OBART10G15670
4. (12Z,15Z)-9,10-epoxyoctadeca-12,15-dienoate + H2O => (12Z,15Z)-9,10-dihydroxyoctadeca-12,15-dienoate (EC 3.3.2.10)
   no enzyme is linked to this step in the database
5. α-linolenate + dioxygen + NADPH + H+ => (9Z,15Z)-12,13-epoxy-octadeca-9,15-dienoate + NADP+ + H2O (EC 1.14.13)
   enzyme: linolenate epoxidase, encoded by OBART01G14730, OBART10G01970, OBART04G11620, OBART10G15600, OBART10G15640, OBART02G00700, OBART10G15670
6. (9Z,15Z)-12,13-epoxy-octadeca-9,15-dienoate + H2O => (9Z,15Z)-12,13-dihydroxyoctadeca-9,15-dienoate (EC 3.3.2.10)
   no enzyme is linked to this step in the database
7. a [glycerolipid]-linoleate + 2 ferrocytochrome b5 + dioxygen + 2 H+ => a [glycerolipid]-vernolate + 2 ferricytochrome b5 + H2O (EC 1.14.18)
   enzyme: linoleate 12-epoxygenase, encoded by OBART01G14730, OBART10G01970, OBART04G11620, OBART10G15600, OBART10G15640, OBART02G00700, OBART10G15670
8. vernolate + NADPH + dioxygen + H+ => 9,10-12,13-diepoxyoctadecanoate + NADP+ + H2O (EC 1.14.13)
   enzyme: vernolate expoxidase, encoded by OBART01G14730, OBART10G01970, OBART04G11620, OBART10G15600, OBART10G15640, OBART02G00700, OBART10G15670
9. vernolate + H2O => (9Z)-12,13-dihydroxyoctadeca-9-enoate (EC 3.3.2.10)
   no enzyme is linked to this step in the database
10. (9Z)-12,13-dihydroxyoctadeca-9-enoate + dioxygen + NADPH + H+ => (9Z)-12,13,17-trihydroxyoctadeca-9-enoate + NADP+ + H2O (EC 1.14.13)
   no enzyme is linked to this step in the database
11. oleate + NADPH + dioxygen + H+ => 9,10-epoxystearate + NADP+ + H2O (EC 1.14.13)
   enzyme: oleate epoxidase, encoded by OBART01G14730, OBART10G01970, OBART04G11620, OBART10G15600, OBART10G15640, OBART02G00700, OBART10G15670

Genes (7): OBART01G14730, OBART10G01970, OBART04G11620, OBART10G15600, OBART10G15640, OBART02G00700, OBART10G15670

Pathway name: poly-hydroxy fatty acids biosynthesis

Identifier: PWY-6710
Synonyms: free fatty acid epoxidation via a P450
Pathway class: Hydroxylated Fatty Acid Biosynthesis
Linked pathways: 9,10-epoxystearate -> cutin biosynthesis
Evidence in the reference record: experimental
References: PMID 19120447

Summary (from the reference record of this pathway):
An Arabidopsis cytochrome P450, CYP77A4, was shown to catalyze expoxidation of free fatty acids, the first one of its kind characterized in plants [PMID 19120447]. The epoxides can be further metabolized by epoxide hydrolases and fatty acid hydroxylases to diols and poly-hydroxy fatty acids. Some of the derived metabolites are cutin monomers, i.e. 18-hydroxy-9,10-epoxystearate (see cutin biosynthesis), some others have antifungal properties possibly involved in plant defense, i.e. 12,13,17-trihydroxyoctadeca-9-enoate.
